EMBL GEMs Streptomyces sparsogenes ATCC 25498: Valine, leucine and isoleucine degradation
Organism: Streptomyces sparsogenes ATCC 25498
5 reactions and 3 genes.
The model file names no subsystems; reactions are grouped by the subsystem or pathway that their identifiers have in BiGG, VMH, KEGG or MetaCyc, so a group may be only a fragment of its pathway.

- H2O + 2-Methylprop-2-enoyl-CoA → (S)-3-Hydroxyisobutyryl-CoA in the cytosol. 3-hydroxyacyl-CoA dehydratase (3-hydroxyisobutyryl-CoA) (mitochondria) (EC 4.2.1.17), no gene assigned.
- H2O + Trans-2-Methylbut-2-enoyl-CoA ⇌ (S)-3-Hydroxy-2-methylbutyryl-CoA in the cytosol. 2 Methylprop 2 enoyl CoA  2 Methylbut 2 enoyl CoA (EC 4.2.1.17), encoded by WP_065960479.1.
- NAD+ + (S)-3-Hydroxy-2-methylbutyryl-CoA ⇌ H+ + NADH + 2-Methyl-3-acetoacetyl-CoA in the cytosol. 3 hydroxyacyl CoA dehydrogenase  2 Methylacetoacetyl CoA (EC 1.1.1.35), no gene assigned.
- CoA + 2-Methyl-3-acetoacetyl-CoA → Acetyl-CoA + Propanoyl-CoA in the cytosol. 2-Methylacetyl-CoA thiolase (EC 2.3.1.9), encoded by WP_065958808.1 or WP_065960406.1.
- (S)-3-Methyl-2-oxopentanoate + CoA + NAD+ → CO2 + NADH + 2-Methylbutanoyl-CoA in the cytosol. 2-oxoisovalerate dehydrogenase (acylating; 3-methyl-2-oxopentanoate) (EC 1.2.1.25), no gene assigned.

Genes: WP_065960479.1, WP_065958808.1, WP_065960406.1